1,6-anhydro-N-acetylmuramate degradation in Mucilaginibacter terrenus

Class: Amino-sugar metabolism. Proteins placed by automatic annotation (unreviewed entries).

Member: anhydro-N-acetylmuramic acid kinase (EC 2.7.1.170). Genes: anmK (DYU05_10550, A0A3E2NNQ2)
  1,6-anhydro-N-acetyl-beta-muramate + ATP + H2O = N-acetyl-D-muramate 6-phosphate + ADP + H(+) [RHEA:24952]
